Glycerol degradation via glycerol kinase pathway in Trichlorobacter thiogenes

Class: Polyol metabolism. Proteins placed by automatic annotation (unreviewed entries).

Sub-pathway: sn-glycerol 3-phosphate from glycerol
Step 1 of 1: glycerol kinase (EC 2.7.1.30). Genes: glpK (SAMN02745119_00756, A0A1T4L436)
  glycerol + ATP = sn-glycerol 3-phosphate + ADP + H(+) [RHEA:21644]
